L-homocysteine biosynthesis in Motacilla alba

Class: Amino-acid biosynthesis. Proteins placed by automatic annotation (unreviewed entries).

Sub-pathway: L-homocysteine from S-adenosyl-L-homocysteine
Step 1 of 1: adenosylhomocysteinase (EC 3.13.2.1). Genes: Ahcyb (MOTALB_R07100, A0A7K5CEQ3)
  S-adenosyl-L-homocysteine + H2O = L-homocysteine + adenosine [RHEA:21708]
